Dimethylallyl diphosphate biosynthesis in Paenibacillus rigui

Class: Isoprenoid biosynthesis. Proteins placed by automatic annotation (unreviewed entries).

Sub-pathway: dimethylallyl diphosphate from (2E)-4-hydroxy-3-methylbutenyl diphosphate
Step 1 of 1: 4-hydroxy-3-methylbut-2-enyl diphosphate reductase (EC 1.17.7.4). Genes: ispH (CF651_09230, A0A229UTA4)
  dimethylallyl diphosphate + 2 oxidized [2Fe-2S]-[ferredoxin] + H2O = (2E)-4-hydroxy-3-methylbut-2-enyl diphosphate + 2 reduced [2Fe-2S]-[ferredoxin] + 2 H(+) [RHEA:24825]
  isopentenyl diphosphate + 2 oxidized [2Fe-2S]-[ferredoxin] + H2O = (2E)-4-hydroxy-3-methylbut-2-enyl diphosphate + 2 reduced [2Fe-2S]-[ferredoxin] + 2 H(+) [RHEA:24488]
